Tetrahydrobiopterin biosynthesis in Octodon degus

Class: Cofactor biosynthesis. Proteins placed by automatic annotation (unreviewed entries).

Sub-pathway: tetrahydrobiopterin from 7,8-dihydroneopterin triphosphate
Step 1 of 3: 6-pyruvoyltetrahydropterin synthase (EC 4.2.3.12). Genes: Pts (A0A6P3FWQ2)
  7,8-dihydroneopterin 3'-triphosphate = 6-pyruvoyl-5,6,7,8-tetrahydropterin + triphosphate + H(+) [RHEA:22048]
